Pathway: map04900 - Anoplophora glabripennis (Asian longhorned beetle)
KEGG pathway agb04900
Organism: Anoplophora glabripennis (Asian longhorned beetle) (Eukaryotes > Animals > Insects > Coleoptera)
Genes are placed on KEGG's reference pathway by orthology. The organism may not use every step.

Genes:
* 108915085: sepiapterin reductase [K00072; EC 1.1.1.153]
* 108916532: dihydropteridine reductase [K00357; EC 1.5.1.34]
* 108915653: probable cytochrome P450 49a1 [K00498; EC 1.14.15.6]
* ple (108910114): tyrosine 3-monooxygenase [K00501; EC 1.14.16.2]
* Pi3K92E (108908090): phosphatidylinositol 4,5-bisphosphate 3-kinase catalytic subunit delta isoform [K00922; EC 2.7.1.153]
* 108903638: lipase 3-like [K01052; EC 3.1.1.13]
* 108905159: lipase 3-like isoform X2 [K01052; EC 3.1.1.13]
* 108905160: lipase 1-like [K01052; EC 3.1.1.13]
* 108905171: lipase 3-like isoform X1 [K01052; EC 3.1.1.13]
* 108905173: lipase 3-like isoform X1 [K01052; EC 3.1.1.13]
* 108905361: lipase 3-like [K01052; EC 3.1.1.13]
* 108909210: lipase 3-like [K01052; EC 3.1.1.13]
* 108912075: lipase 3 [K01052; EC 3.1.1.13]
* 108912287: lipase 3 [K01052; EC 3.1.1.13]
* 108912304: lipase 3 [K01052; EC 3.1.1.13]
* 108915560: neuroendocrine convertase 1-like [K01359; EC 3.4.21.93]
* Pu (108913320): GTP cyclohydrolase 1 isoform X1 [K01495; EC 3.5.4.16]
* 108909325: aromatic-L-amino-acid decarboxylase-like [K01593; EC 4.1.1.28, 4.1.1.105]
* Ddc (108909327): aromatic-L-amino-acid decarboxylase [K01593; EC 4.1.1.28, 4.1.1.105]
* purple (108908734): 6-pyruvoyl tetrahydrobiopterin synthase [K01737; EC 4.2.3.12, 4.1.2.50]
* Pi3K21B (108916999): phosphatidylinositol 3-kinase regulatory subunit alpha isoform X1 [K02649]
* sgg (108911124): glycogen synthase kinase-3 beta isoform X1 [K03083; EC 2.7.11.26]
* 108903466: heat shock protein 70 A1 [K03283]
* 108905542: heat shock 70 kDa protein [K03283]
* 108906071: heat shock 70 kDa protein-like [K03283]
* 108906132: heat shock protein 68-like [K03283]
* 108908620: heat shock cognate 71 kDa protein-like [K03283]
* 108913250: heat shock 70 kDa protein [K03283]
* 108913312: heat shock protein 68 [K03283]
* 108913313: major heat shock 70 kDa protein Ab [K03283]
* Hsc70-4 (108914326): heat shock 70 kDa protein cognate 4 [K03283]
* Hsc70-2 (108917226): heat shock 70 kDa protein cognate 2 [K03283]
* Hsp83 (108917629): heat shock protein 83 [K04079]
* Dop2R (108903219): LOW QUALITY PROTEIN: dopamine D2-like receptor [K04145]
* 108905296: chemokine C-C motif receptor-like 2 [K04214]
* 108910351: tachykinin-like peptides receptor 86C [K04224]
* 108914545: tachykinin-like peptides receptor 99D [K04224]
* 108903895: lutropin-choriogonadotropic hormone receptor [K04249]
* 108905465: lutropin-choriogonadotropic hormone receptor-like [K04249]
* 108914364: uncharacterized protein LOC108914364 [K04280]
* 108915548: gonadotropin-releasing hormone II receptor-like [K04280]
* Dsor1 (108914693): dual specificity mitogen-activated protein kinase kinase dSOR1 [K04368; EC 2.7.12.2]
* rl (108917688): mitogen-activated protein kinase 1 [K04371; EC 2.7.11.24]
* crc (108909348): activating transcription factor of chaperone isoform X1 [K04374]
* hop (108914112): tyrosine-protein kinase hopscotch [K04447; EC 2.7.10.2]
* Jra (111691268): transcription factor jun-D-like [K04448]
* 108911248: RAC serine/threonine-protein kinase [K04456; EC 2.7.11.1]
* nej (108911742): CREB-binding protein isoform X1 [K04498; EC 2.3.1.48]
* Med (108906834): mothers against decapentaplegic homolog 4 isoform X1 [K04501]
* 108915123: guanine nucleotide-binding protein G(o) subunit alpha [K04534]
* Gbeta13F (108904609): guanine nucleotide-binding protein subunit beta-1 [K04536]
* Gbeta5 (108916739): guanine nucleotide-binding protein subunit beta-5 [K04539]
* Ggamma30A (108913995): guanine nucleotide-binding protein subunit gamma-e [K04547]
* 108917643: diuretic hormone receptor-like [K04578]
* Galphai (108906281): G protein alpha i subunit [K04630]
* 108911374: guanine nucleotide-binding protein G(s) subunit alpha [K04632]
* 108906091: guanine nucleotide-binding protein G(q) subunit alpha isoform X1 [K04634]
* 108904081: uncharacterized protein LOC108904081 [K04650]
* put (108906872): activin receptor type-2A [K04670; EC 2.7.11.30]
* sax (108905098): activin receptor type-1 [K04675; EC 2.7.11.30]
* 108903483: suppressor of cytokine signaling 2 isoform X1 [K04701]
* 108907478: LOW QUALITY PROTEIN: muscle calcium channel subunit alpha-1-like [K04851]
* 108912687: voltage-dependent T-type calcium channel subunit alpha-1H [K04854]
* slo (108912913): calcium-activated potassium channel slowpoke isoform X1 [K04936]
* Trpgamma (108910300): transient receptor potential-gamma protein [K04967]
* 111691760: transient receptor potential protein-like [K04967]
* 108905775: receptor-type guanylate cyclase gcy-12-like [K05087; EC 2.7.10.1]
* Grd (108911624): gamma-aminobutyric acid receptor alpha-like [K05175]
* 108917287: gamma-aminobutyric acid receptor subunit alpha-2 isoform X1 [K05175]
* Rdl (108905607): gamma-aminobutyric acid receptor subunit beta [K05181]
* Lcch3 (108917028): gamma-aminobutyric acid receptor subunit beta-like [K05181]
* GluRIB (108905566): LOW QUALITY PROTEIN: glutamate receptor 1 [K05199]
* Nmdar1 (108912450): glutamate [NMDA] receptor subunit 1 [K05208]
* 111692767: glutamate [NMDA] receptor subunit 1-like [K05208]
* 108904991: glutamate receptor ionotropic, NMDA 2D-like [K05210]
* 108908466: glutamate receptor ionotropic, NMDA 3B-like [K05213]
* norpA (108905453): 1-phosphatidylinositol 4,5-bisphosphate phosphodiesterase isoform X1 [K05858; EC 3.1.4.11]
* Plc21C (108906145): 1-phosphatidylinositol 4,5-bisphosphate phosphodiesterase classes I and II isoform X1 [K05858; EC 3.1.4.11]
* 108903383: cyclic AMP-responsive element-binding protein 1 isoform X1 [K05870]
* HDAC1 (108914206): histone deacetylase Rpd3 isoform X1 [K06067; EC 3.5.1.98]
* chico (108904873): insulin receptor substrate 1 isoform X1 [K07187]
* 108911225: hormone-sensitive lipase [K07188; EC 3.1.1.79]
* SREBP (108917738): sterol regulatory element-binding protein 1 isoform X1 [K07197]
* Tor (108911584): serine/threonine-protein kinase Tor [K07203; EC 2.7.11.1]
* 108904668: tubulin beta chain [K07375]
* 108908671: tubulin beta-1 chain [K07375]
* 108908672: tubulin beta chain [K07375]
* 108914706: tubulin beta-2 chain-like [K07375]
* 108917664: tubulin beta chain-like [K07375]
* 108904553: Ca(2+)/calmodulin-responsive adenylate cyclase isoform X1 [K08041; EC 4.6.1.1]
* Adcy2 (108913278): adenylate cyclase type 2 isoform X1 [K08042; EC 4.6.1.1]
* 108915947: adenylate cyclase type 7 [K08042; EC 4.6.1.1]
* Ac3 (111692202): adenylate cyclase type 3 [K08043; EC 4.6.1.1]
* 108907225: adenylate cyclase type 6 isoform X1 [K08045; EC 4.6.1.1]
* Adcy8 (108912049): adenylate cyclase type 8 [K08048; EC 4.6.1.1]
* Ac13E (108914929): adenylate cyclase type 9 [K08049; EC 4.6.1.1]
* kar (108906663): monocarboxylate transporter 10 [K08187]
* usp (108907875): retinoic acid receptor RXR [K08524]
* Hr38 (108905932): probable nuclear hormone receptor HR38 [K08558]
* 108906830: cyclic AMP-responsive element-binding protein 3-like protein 1 [K09048]
* 108906885: cyclic AMP response element-binding protein A [K09048]
* 108917605: GATA-binding factor A-like isoform X1 [K09183]
* 108917612: GATA-binding factor 6-B isoform X1 [K09183]
* scro (108905063): homeobox protein Nkx-2.1-like [K09342]
* 108915294: LIM/homeobox protein Lhx3 [K09374]
* 108913625: forkhead box protein L2-like isoform X1 [K09405]
* slbo (108908663): CCAAT/enhancer-binding protein [K10048]
* 108911534: G1/S-specific cyclin-D2-like [K10151]
* Stat92E (108914584): signal transducer and activator of transcription 5B isoform X1 [K11224]
* tai (108910883): nuclear receptor coactivator 1 isoform X1 [K11255]
* 108914329: estradiol 17-beta-dehydrogenase 8 [K13370; EC 1.1.1.62, 1.1.1.239]
* 108917119: estradiol 17-beta-dehydrogenase 8-like [K13370; EC 1.1.1.62, 1.1.1.239]
* 108905028: dual oxidase [K13411; EC 1.6.3.1, 1.11.1.-]
* 108907487: dual oxidase 2-like [K13411; EC 1.6.3.1, 1.11.1.-]
* MED1 (108910705): mediator of RNA polymerase II transcription subunit 1 [K15144]
* MED14 (108914992): mediator of RNA polymerase II transcription subunit 14 [K15156]
* 108908840: toll-like receptor 7 [K17256]
* 108910285: toll-like receptor 3 isoform X1 [K17256]
* grn (108909570): GATA-binding factor C-like [K17894]
* 108911726: transcription factor Sox-9-A [K18435]
* Actbeta (108906568): inhibin beta chain [K22687]
* Smox (108913028): mothers against decapentaplegic homolog 3 [K23605]
